Transport in Isosphaera pallida ATCC 43644
Subsystem of EMBL GEMs Isosphaera pallida ATCC 43644, a genome-scale metabolic model of Isosphaera pallida ATCC 43644. It holds 52 reactions and 27 genes.
The model file names no subsystems; reactions are grouped by the subsystem or pathway that their identifiers have in BiGG, VMH, KEGG or MetaCyc, so a group may be only a fragment of its pathway.

1. 2 Phosphoglycolate transport inout via proton symport
   H+ [extracellular space] + 2-Phosphoglycolate [extracellular space] ⇌ 2-Phosphoglycolate [cytosol] + H+ [cytosol]

2. Adenosine transport in via proton symport
   Adenosine [extracellular space] + H+ [extracellular space] → Adenosine [cytosol] + H+ [cytosol]
   Genes: WP_013565521.1

3. L aspartate reversible transport via proton symport
   L-Aspartate [extracellular space] + H+ [extracellular space] ⇌ L-Aspartate [cytosol] + H+ [cytosol]
   Genes: WP_013565165.1

4. Calcium transport inout via proton antiporter
   Calcium [cytosol] + H+ [extracellular space] ⇌ H+ [cytosol] + Calcium [extracellular space]

5. Cadmium transport out via ABC system, EC 3.6.3.46
   ATP [cytosol] + Cadmium [cytosol] + H2O [cytosol] → ADP [cytosol] + H+ [cytosol] + Phosphate [cytosol] + Cadmium [extracellular space]
   Genes: WP_013564232.1

6. Choline transport via ABC system
   ATP [cytosol] + H2O [cytosol] + Choline [extracellular space] → ADP [cytosol] + Choline [cytosol] + H+ [cytosol] + Phosphate [cytosol]
   Genes: WP_013566093.1 and WP_013566193.1

7. Chloride transport via proton antiport (2:1) (periplasm)
   H+ [cytosol] + 2 Chloride [extracellular space] ⇌ 2 Chloride [cytosol] + H+ [extracellular space]

8. Cytidine transport in via proton symport
   Cytidine [extracellular space] + H+ [extracellular space] → Cytidine [cytosol] + H+ [cytosol]
   Genes: WP_013564363.1 or WP_013565521.1

9. D-alanine transport via proton symport
   D-Alanine [extracellular space] + H+ [extracellular space] ⇌ D-Alanine [cytosol] + H+ [cytosol]
   Genes: WP_013565732.1

10. Dodecanoate transport via proton symport
   Dodecanoate (n-C12:0) [periplasm] + H+ [periplasm] → Dodecanoate (n-C12:0) [cytosol] + H+ [cytosol]

11. D-serine transport via proton symport
   H+ [extracellular space] + D-Serine [extracellular space] ⇌ H+ [cytosol] + D-Serine [cytosol]
   Genes: WP_013565732.1

12. Iron (II) transport via ABC system
   ATP [cytosol] + H2O [cytosol] + Fe2+ [extracellular space] → ADP [cytosol] + Fe2+ [cytosol] + H+ [cytosol] + Phosphate [cytosol]
   Genes: WP_044254568.1 or (WP_013564730.1 and WP_044254568.1)

13. Folate transport via proton simport
   H+ [extracellular space] + Folate [extracellular space] ⇌ H+ [cytosol] + Folate [cytosol]

14. D-fructose transport via PEP:Pyr PTS
   Phosphoenolpyruvate [cytosol] + D-Fructose [extracellular space] → D-Fructose 1-phosphate [cytosol] + Pyruvate [cytosol]
   Genes: WP_013563986.1

15. D-fructose transport in via proton symport (periplasm)
   D-Fructose [periplasm] + H+ [periplasm] → D-Fructose [cytosol] + H+ [cytosol]
   Genes: WP_013565065.1

16. Galactarate transport in via proton symport
   H+ [extracellular space] + D Galactarate [extracellular space] → H+ [cytosol] + D Galactarate [cytosol]

17. L-glutamate transport via ABC system, EC 3.6.3.21
   ATP [cytosol] + H2O [cytosol] + L-Glutamate [extracellular space] → ADP [cytosol] + L-Glutamate [cytosol] + H+ [cytosol] + Phosphate [cytosol]
   Genes: WP_013564613.1 and WP_081458886.1

18. L glutamate transport via proton symport  reversible
   L-Glutamate [extracellular space] + H+ [extracellular space] ⇌ L-Glutamate [cytosol] + H+ [cytosol]
   Genes: WP_013565165.1

19. Na+/glutamate symport
   L-Glutamate [extracellular space] + Sodium [extracellular space] → L-Glutamate [cytosol] + Sodium [cytosol]
   Genes: WP_013565165.1

20. Glycerol 3 phosphate transport in via proton symport
   Glycerol 3-phosphate [extracellular space] + H+ [extracellular space] → Glycerol 3-phosphate [cytosol] + H+ [cytosol]
   Genes: WP_013564876.1

21. Glycine betaine transport via ABC system
   ATP [cytosol] + H2O [cytosol] + Glycine betaine [extracellular space] → ADP [cytosol] + Glycine betaine [cytosol] + H+ [cytosol] + Phosphate [cytosol]
   Genes: WP_013566093.1 and WP_013566193.1

22. Glycine betaine transport via proton symport, reversible
   Glycine betaine [extracellular space] + H+ [extracellular space] ⇌ Glycine betaine [cytosol] + H+ [cytosol]

23. Glycerol-3-phosphate : phosphate antiporter
   Phosphate [cytosol] + Glycerol 3-phosphate [extracellular space] → Glycerol 3-phosphate [cytosol] + Phosphate [extracellular space]
   Genes: WP_013564876.1

24. Hexadecanoate transport via proton symport
   H+ [periplasm] + Hexadecanoate (n-C16:0) [periplasm] → H+ [cytosol] + Hexadecanoate (n-C16:0) [cytosol]
   Genes: WP_013566263.1

25. Hexanesulfonate transport via ABC system
   ATP [cytosol] + H2O [cytosol] + Hexanesulfonate [extracellular space] → ADP [cytosol] + H+ [cytosol] + Phosphate [cytosol] + Hexanesulfonate [cytosol]

26. Ydroxyphenylacetate transport in via proton symporter
   H+ [extracellular space] + 4-Hydroxyphenylacetate [extracellular space] ⇌ H+ [cytosol] + 4-Hydroxyphenylacetate [cytosol]
   Genes: WP_013565092.1

27. Indoleacetaldehyde transport  extracellular
   Indole 3 acetaldehyde [cytosol] ⇌ Indole 3 acetaldehyde [extracellular space]

28. Inosine transport in via proton symport
   H+ [extracellular space] + Inosine [extracellular space] → H+ [cytosol] + Inosine [cytosol]
   Genes: WP_013565521.1

29. MALTHPabc
   ATP [cytosol] + H2O [cytosol] + Maltoheptaose [extracellular space] → ADP [cytosol] + H+ [cytosol] + Maltoheptaose [cytosol] + Phosphate [cytosol]

30. Malate transport via diffusion (periplasm to cytosol)
   H+ [periplasm] + L-Malate [periplasm] ⇌ H+ [cytosol] + L-Malate [cytosol]

31. Magnesium transport in/out via permease (no H+)
   Magnesium [extracellular space] → Magnesium [cytosol]
   Genes: WP_013565152.1

32. Manganese transport via ABC system, EC 3.6.3.35
   ATP [cytosol] + H2O [cytosol] + Mn2+ [extracellular space] → ADP [cytosol] + H+ [cytosol] + Mn2+ [cytosol] + Phosphate [cytosol]
   Genes: WP_013563937.1 and WP_013563939.1 and WP_013563940.1 and WP_081458929.1

33. Sodium proton antiporter (H:NA is 2)
   Sodium [cytosol] + 2 H+ [extracellular space] → 2 H+ [cytosol] + Sodium [extracellular space]
   Genes: WP_013566069.1

34. O-antigen unit (O5) translocase
   H+ [periplasm] + Undecaprenyl diphosphate galactose-rhamnose-mannose-abequose-acetyl [cytosol] → H+ [cytosol] + Undecaprenyl diphosphate galactose-rhamnose-mannose-abequose-acetyl [periplasm]

35. O-antigen unit (O5) translocase
   Undecaprenyl diphosphate galactose-rhamnose-mannose-abequose-acetyl [periplasm] → Undecaprenyl diphosphate galactose-rhamnose-mannose-abequose-acetyl [extracellular space]

36. Octadecanoate transport via proton symport
   H+ [periplasm] + Octadecanoate (n-C18:0) [periplasm] → H+ [cytosol] + Octadecanoate (n-C18:0) [cytosol]

37. Octadecenoate transport via proton symport
   H+ [periplasm] + Octadecenoate (n-C18:1) [periplasm] → H+ [cytosol] + Octadecenoate (n-C18:1) [cytosol]

38. Pdima translocase
   Phthiocerol dimycocerosate A (Mtb) [cytosol] → Phthiocerol dimycocerosate A (Mtb) [extracellular space]

39. Phosphate transport via ABC system, EC 3.6.3.27
   ATP [cytosol] + H2O [cytosol] + Phosphate [extracellular space] → ADP [cytosol] + H+ [cytosol] + 2 Phosphate [cytosol]
   Genes: WP_013562910.1

40. L-proline transport via ABC system
   ATP [cytosol] + H2O [cytosol] + L-Proline [extracellular space] → ADP [cytosol] + H+ [cytosol] + Phosphate [cytosol] + L-Proline [cytosol]
   Genes: WP_013566093.1 and WP_013566193.1

41. SKMt2
   H+ [extracellular space] + Shikimate [extracellular space] ⇌ H+ [cytosol] + Shikimate [cytosol]

42. Sulfur diffusion
   Sulfur [extracellular space] ⇌ Sulfur [cytosol]
   Genes: none (spontaneous)

43. Taurine transport via ABC system, EC 3.6.3.36
   ATP [cytosol] + H2O [cytosol] + Taurine [extracellular space] → ADP [cytosol] + H+ [cytosol] + Phosphate [cytosol] + Taurine [cytosol]

44. Thymidine transport in via proton symport
   H+ [extracellular space] + Thymidine [extracellular space] → H+ [cytosol] + Thymidine [cytosol]
   Genes: WP_013564363.1 or WP_013565521.1

45. Tetradecanoate transport via proton symport
   H+ [periplasm] + Tetradecanoate (n-C14:0) [periplasm] → H+ [cytosol] + Tetradecanoate (n-C14:0) [cytosol]

46. Urate permease
   H+ [extracellular space] + Urate [extracellular space] ⇌ H+ [cytosol] + Urate [cytosol]

47. D-xylose transport via ABC system
   ATP [cytosol] + H2O [cytosol] + D-Xylose [extracellular space] → ADP [cytosol] + H+ [cytosol] + Phosphate [cytosol] + D-Xylose [cytosol]
   Genes: WP_013566152.1 and WP_013566153.1 and WP_013566154.1

48. D-xylose transport in via proton symport
   H+ [extracellular space] + D-Xylose [extracellular space] → H+ [cytosol] + D-Xylose [cytosol]
   Genes: WP_013565065.1

49. Citrate transport in via Co complex
   Citrate [extracellular space] + Co2+ [extracellular space] + H+ [extracellular space] → Citrate [cytosol] + Co2+ [cytosol] + H+ [cytosol]

50. Cobalt (Co+2) transport via diffusion (extracellular to cytoplasm)
   Co2+ [cytosol] ⇌ Co2+ [extracellular space]

51. Copper transport via ABC system, EC 3.6.3.4
   ATP [cytosol] + H2O [cytosol] + Cu2+ [extracellular space] → ADP [cytosol] + Cu2+ [cytosol] + H+ [cytosol] + Phosphate [cytosol]
   Genes: WP_013563447.1

52. Copper export via ATPase, EC 3.6.3.4
   ATP [cytosol] + Cu2+ [cytosol] + H2O [cytosol] → ADP [cytosol] + H+ [cytosol] + Phosphate [cytosol] + Cu2+ [extracellular space]
   Genes: WP_013563447.1 or WP_013564232.1